Glycine biosynthesis in Marinihelvus fidelis

Class: Amino-acid biosynthesis. Proteins placed by automatic annotation (unreviewed entries).

Sub-pathway: glycine from L-serine
Step 1 of 1: glycine hydroxymethyltransferase (EC 2.1.2.1). Genes: glyA (F3N42_10295, A0A5N0T6S7)
  (6R)-5,10-methylene-5,6,7,8-tetrahydrofolate + glycine + H2O = (6S)-5,6,7,8-tetrahydrofolate + L-serine [RHEA:15481]
